L-histidine biosynthesis in Azospirillum oryzae

Class: Amino-acid biosynthesis. Proteins placed by automatic annotation (unreviewed entries).

Sub-pathway: L-histidine from 5-phospho-alpha-D-ribose 1-diphosphate
Step 1 of 9: ATP phosphoribosyltransferase (EC 2.4.2.17). Genes: hisG (HUE56_04930, A0A6N1AEZ1)
  1-(5-phospho-beta-D-ribosyl)-ATP + diphosphate = 5-phospho-alpha-D-ribose 1-diphosphate + ATP [RHEA:18473]
Step 2 of 9: phosphoribosyl-ATP diphosphatase (EC 3.6.1.31). Genes: hisE (HUE56_13805, A0A6N1AIX5), hisE (HUE56_18440, A0A6N1ANS0), hisE (HUE56_10490, A0A6N1AS52)
  1-(5-phospho-beta-D-ribosyl)-ATP + H2O = 1-(5-phospho-beta-D-ribosyl)-5'-AMP + diphosphate + H(+) [RHEA:22828]
Step 3 of 9: phosphoribosyl-AMP cyclohydrolase (EC 3.5.4.19); phosphoribosyl-ATP diphosphatase (EC 3.6.1.31). Genes: hisI (HUE56_16530, A0A6N1AJZ6)
  1-(5-phospho-beta-D-ribosyl)-5'-AMP + H2O = 1-(5-phospho-beta-D-ribosyl)-5-[(5-phospho-beta-D-ribosylamino)methylideneamino]imidazole-4-carboxamide [RHEA:20049]
  1-(5-phospho-beta-D-ribosyl)-ATP + H2O = 1-(5-phospho-beta-D-ribosyl)-5'-AMP + diphosphate + H(+) [RHEA:22828]
Step 4 of 9: 1-(5-phosphoribosyl)-5-[(5-phosphoribosylamino)methylideneamino]imidazole-4-carboxamide isomerase (EC 5.3.1.16). Genes: hisA (HUE56_10480, A0A6N1AHC4)
  1-(5-phospho-beta-D-ribosyl)-5-[(5-phospho-beta-D-ribosylamino)methylideneamino]imidazole-4-carboxamide = 5-[(5-phospho-1-deoxy-D-ribulos-1-ylimino)methylamino]-1-(5-phospho-beta-D-ribosyl)imidazole-4-carboxamide [RHEA:15469]
Step 5 of 9: imidazole glycerol-phosphate synthase (EC 4.3.2.10). Genes: hisF (HUE56_10485, A0A6N1AGW3)
  5-[(5-phospho-1-deoxy-D-ribulos-1-ylimino)methylamino]-1-(5-phospho-beta-D-ribosyl)imidazole-4-carboxamide + L-glutamine = D-erythro-1-(imidazol-4-yl)glycerol 3-phosphate + 5-amino-1-(5-phospho-beta-D-ribosyl)imidazole-4-carboxamide + L-glutamate + H(+) [RHEA:24793]
Step 5 of 9: imidazole glycerol-phosphate synthase (EC 4.3.2.10); glutaminase (EC 3.5.1.2). Genes: hisH (HUE56_10470, A0A6N1AIN0)
  5-[(5-phospho-1-deoxy-D-ribulos-1-ylimino)methylamino]-1-(5-phospho-beta-D-ribosyl)imidazole-4-carboxamide + L-glutamine = D-erythro-1-(imidazol-4-yl)glycerol 3-phosphate + 5-amino-1-(5-phospho-beta-D-ribosyl)imidazole-4-carboxamide + L-glutamate + H(+) [RHEA:24793]
  L-glutamine + H2O = L-glutamate + NH4(+) [RHEA:15889]
Step 6 of 9: imidazoleglycerol-phosphate dehydratase (EC 4.2.1.19). Genes: hisB (HUE56_10465, A0A6N1AKR5)
  D-erythro-1-(imidazol-4-yl)glycerol 3-phosphate = 3-(imidazol-4-yl)-2-oxopropyl phosphate + H2O [RHEA:11040]
Step 7 of 9: histidinol-phosphate transaminase (EC 2.6.1.9). Genes: hisC (HUE56_16560, A0A6N1ANU0), hisC (HUE56_27555, A0A6N1AYN7)
  L-histidinol phosphate + 2-oxoglutarate = 3-(imidazol-4-yl)-2-oxopropyl phosphate + L-glutamate [RHEA:23744]
Step 8 of 9: histidinol-phosphatase (EC 3.1.3.15). Genes: hisN (HUE56_21630, A0A6N1AR19)
  L-histidinol phosphate + H2O = L-histidinol + phosphate [RHEA:14465]
Step 9 of 9: histidinol dehydrogenase (EC 1.1.1.23). Genes: hisD (HUE56_04935, A0A6N1AHL1)
  L-histidinol + 2 NAD(+) + H2O = L-histidine + 2 NADH + 3 H(+) [RHEA:20641]

Not placed at a step:
Other members. Genes: hisZ (HUE56_03415, A0A6N1ACZ1)
